Organism: Homo sapiens
Evidence: text mining, prediction, high-throughput screens or automatic expansion of pathway diagrams; not curated as such by hand

Text-mined or predicted regulation:
1. Transcription factors without a cited paper, each regulates transcription of [this gene product]: BCL11A, BCL3, BCLAF1, E2F1, EBF1, EP300, GTF2B, GTF2F1, JUND, MAX, MYC, NRF1, SIN3A, SMARCA4, SMARCB1, TAF1, TAF7, TAL1, TBP [ENCODE-proximal]; CTCF, EGR1, FOXP1, MITF, TFAP2C [PAZAR, DoRothEA confidence D]; E2F4, ETS1 [ENCODE-proximal, PAZAR, DoRothEA confidence D]; SP4 [ReMap, DoRothEA confidence D]

Target: SNHG12
Identifier: Q9BXW3
Protein name: Putative uncharacterized protein SNHG12